A KEGG organism pathway
Organism: Paraurantiacibacter namhicola (Prokaryotes > Bacteria > Alphaproteobacteria > Paraurantiacibacter)
Genes are placed on KEGG's reference pathway by orthology. The organism may not use every step.

## Reaction sequence 1 (genes listed for only part of it)
1) Malonyl-[acyl-carrier protein] => Malonyl-[acp] methyl ester. Reaction R09543. No gene is listed for this step.
2) Malonyl-[acp] methyl ester => 3-Ketoglutaryl-[acp] methyl ester. Malonyl-[acp] methyl ester + Malonyl-[acyl-carrier protein] <=> 3-Ketoglutaryl-[acp] methyl ester + CO2 + Acyl-carrier protein (R10115, EC 2.3.1.179). Catalysed by 3-oxoacyl-[acyl-carrier-protein] synthase II: fabF (A6F65_01938).
3) 3-Ketoglutaryl-[acp] methyl ester => 3-Hydroxyglutaryl-[acp] methyl ester. 3-Ketoglutaryl-[acp] methyl ester + NADPH + H+ <=> 3-Hydroxyglutaryl-[acp] methyl ester + NADP+ (R10116, EC 1.1.1.100). Catalysed by 3-oxoacyl-[acyl-carrier protein] reductase: fabG_1 (A6F65_01483), fabG_2 (A6F65_01507), fabG_4 (A6F65_02134).
4) 3-Hydroxyglutaryl-[acp] methyl ester => Enoylglutaryl-[acp] methyl ester. 3-Hydroxyglutaryl-[acp] methyl ester <=> Enoylglutaryl-[acp] methyl ester + H2O (R10117, EC 4.2.1.59). Catalysed by 3-hydroxyacyl-[acyl-carrier-protein] dehydratase: fabZ (A6F65_01962).
5) Enoylglutaryl-[acp] methyl ester => Glutaryl-[acp] methyl ester. Enoylglutaryl-[acp] methyl ester + NADPH + H+ <=> Glutaryl-[acp] methyl ester + NADP+ (R10118, EC 1.3.1.10). Catalysed by enoyl-[acyl-carrier protein] reductase I: fabI (A6F65_00375).
6) Glutaryl-[acp] methyl ester => 3-Ketopimeloyl-[acp] methyl ester. Glutaryl-[acp] methyl ester + Malonyl-[acyl-carrier protein] <=> 3-Ketopimeloyl-[acp] methyl ester + CO2 + Acyl-carrier protein (R10119, EC 2.3.1.179). Catalysed by 3-oxoacyl-[acyl-carrier-protein] synthase II: fabF.
7) 3-Ketopimeloyl-[acp] methyl ester => 3-Hydroxypimeloyl-[acp] methyl ester. 3-Ketopimeloyl-[acp] methyl ester + NADPH + H+ <=> 3-Hydroxypimeloyl-[acp] methyl ester + NADP+ (R10120, EC 1.1.1.100). Catalysed by 3-oxoacyl-[acyl-carrier protein] reductase: fabG_1, fabG_2, fabG_4.
8) 3-Hydroxypimeloyl-[acp] methyl ester => Enoylpimeloyl-[acp] methyl ester. 3-Hydroxypimeloyl-[acp] methyl ester <=> Enoylpimeloyl-[acp] methyl ester + H2O (R10121, EC 4.2.1.59). Catalysed by 3-hydroxyacyl-[acyl-carrier-protein] dehydratase: fabZ.
9) Enoylpimeloyl-[acp] methyl ester => Pimeloyl-[acyl-carrier protein] methyl ester. Enoylpimeloyl-[acp] methyl ester + NADPH + H+ <=> Pimeloyl-[acyl-carrier protein] methyl ester + NADP+ (R10122, EC 1.3.1.10). Catalysed by enoyl-[acyl-carrier protein] reductase I: fabI.
10) Pimeloyl-[acyl-carrier protein] methyl ester => Pimeloyl-[acyl-carrier protein]. Reaction R09725. No gene is listed for this step.

## Further reactions
Biotin => Biotinyl-5'-AMP. ATP + Biotin <=> Diphosphate + Biotinyl-5'-AMP (R01074, EC 6.3.4.15). Catalysed by BirA family transcriptional regulator, biotin operon repressor / biotin---[acetyl-CoA-carboxylase] ligase: birA (A6F65_01792).
Biotinyl-5'-AMP => Holo-[carboxylase]. Biotinyl-5'-AMP + Apo-[carboxylase] <=> AMP + Holo-[carboxylase] (R05145, EC 6.3.4.15). Catalysed by BirA family transcriptional regulator, biotin operon repressor / biotin---[acetyl-CoA-carboxylase] ligase: birA.

## Other genes on the map
bioF (A6F65_00257): 8-amino-7-oxononanoate synthase [K00654; EC 2.3.1.50]

The pathway described above: Biotin metabolism - Paraurantiacibacter namhicola
KEGG pathway anh00780
Class: Metabolism > Metabolism of cofactors and vitamins
